Phosphatidylglycerol biosynthesis in Pseudobacteriovorax antillogorgiicola

Class: Phospholipid metabolism. Proteins placed by automatic annotation (unreviewed entries).

Other members. Genes: SAMN06296036_12314 (A0A1Y6CPI9)
